Pathway: Galactose metabolism - Candidatus Njordibacter sp. Uisw_002
KEGG pathway njo00052
Organism: Candidatus Njordibacter sp. Uisw_002 (Prokaryotes > Bacteria > other Gammaproteobacteria > Njordibacter)
Derived from the reference map by orthology, which does not show that the pathway is active here.
Only part of this genome's gene assignments is listed here.
Class: Metabolism > Carbohydrate metabolism

Galactose degradation, Leloir pathway, galactose => alpha-D-glucose-1P (module M00632, partly present):
1) D-Galactose <=> alpha-D-Galactose (R10619, EC 5.1.3.3). Catalysed by aldose 1-epimerase: ABXT42_04310.
2) alpha-D-Galactose => alpha-D-Galactose 1-phosphate. Reaction R01092.
3) alpha-D-Galactose 1-phosphate + UDP-glucose <=> UDP-alpha-D-galactose + D-Glucose 1-phosphate. Reaction R00955.
4) UDP-alpha-D-galactose <=> UDP-glucose. UDP-glucose <=> UDP-alpha-D-galactose (R00291, EC 5.1.3.2). Catalysed by UDP-glucose 4-epimerase: galE (ABXT42_08365), galE (ABXT42_08545).

Further reactions:
* 2-Dehydro-3-deoxy-D-galactonate => 2-Dehydro-3-deoxy-6-phospho-D-galactonate. ATP + 2-Dehydro-3-deoxy-D-galactonate <=> ADP + 2-Dehydro-3-deoxy-6-phospho-D-galactonate (R03387, EC 2.7.1.58). Catalysed by 2-dehydro-3-deoxygalactonokinase: ABXT42_04290.
* 2-Dehydro-3-deoxy-6-phospho-D-galactonate => D-Glyceraldehyde 3-phosphate. 2-Dehydro-3-deoxy-6-phospho-D-galactonate <=> Pyruvate + D-Glyceraldehyde 3-phosphate (R01064, EC 4.1.2.21). Catalysed by 2-dehydro-3-deoxyphosphogalactonate aldolase: ABXT42_04295.
* Galactitol => D-Tagatose. Galactitol + NAD+ <=> D-Tagatose + NADH + H+ (R02928, EC 1.1.1.16). Catalysed by galactitol 2-dehydrogenase / sorbitol dehydrogenase: ABXT42_07535.
* D-Tagatose 1,6-bisphosphate <=> Glycerone phosphate + D-Glyceraldehyde 3-phosphate (R01069, EC 4.1.2.40). Catalysed by tagatose 1,6-diphosphate aldolase GatY/KbaY: ABXT42_08180.
* D-Galactose => D-Galactono-1,4-lactone. D-Galactose + NAD+ <=> D-Galactono-1,4-lactone + NADH + H+ (R01094, EC 1.1.1.48). Catalysed by galactose dehydrogenase: ABXT42_04285.
* D-Galactose => D-Galactono-1,4-lactone. D-Galactose + NADP+ <=> D-Galactono-1,4-lactone + NADPH + H+ (R01097, EC 1.1.1.120, 1.1.1.48). Catalysed by galactose dehydrogenase: ABXT42_04285.
* alpha-D-Glucose <=> alpha-D-Glucose 6-phosphate. ATP + alpha-D-Glucose <=> ADP + alpha-D-Glucose 6-phosphate (R01786, EC 2.7.1.2). Catalysed by glucokinase: glk (ABXT42_09660).
* Galactan => D-Galactose. Galactan + H2O <=> D-Galactose + Galactan (R01105, EC 3.2.1.23). Catalysed by beta-galactosidase: ABXT42_04305.
* alpha-D-Galactosyl-(1->3)-1D-myo-inositol <=> D-Galactose + myo-Inositol. alpha-D-Galactosyl-(1->3)-1D-myo-inositol + H2O <=> myo-Inositol + D-Galactose (R01194, EC 3.2.1.22). Catalysed by alpha-galactosidase: ABXT42_04275.
* Raffinose => Sucrose. Raffinose + H2O <=> D-Galactose + Sucrose (R01103, EC 3.2.1.22). Catalysed by alpha-galactosidase: ABXT42_04275.
* Melibiose => D-Galactose + D-Glucose. Melibiose + H2O <=> D-Galactose + D-Glucose (R01101, EC 3.2.1.22). Catalysed by alpha-galactosidase: ABXT42_04275.
* Stachyose => D-Galactose + Raffinose. Stachyose + H2O <=> Raffinose + D-Galactose (R03634, EC 3.2.1.22). Catalysed by alpha-galactosidase: ABXT42_04275.
* D-Gal alpha 1->6D-Gal alpha 1->6D-Glucose => Melibiose + D-Galactose. D-Gal alpha 1->6D-Gal alpha 1->6D-Glucose + H2O <=> D-Galactose + Melibiose (R05549, EC 3.2.1.22). Catalysed by alpha-galactosidase: ABXT42_04275.
* D-Glucose 1-phosphate <=> UDP-glucose. UTP + D-Glucose 1-phosphate <=> Diphosphate + UDP-glucose (R00289, EC 2.7.7.9). Catalysed by UTP--glucose-1-phosphate uridylyltransferase: ABXT42_08565.
* D-Glucose 1-phosphate <=> alpha-D-Glucose 6-phosphate (R00959, EC 5.4.2.2). Catalysed by phosphomannomutase / phosphoglucomutase: ABXT42_00345.
* 3-beta-D-Galactosyl-sn-glycerol <=> Glycerol + D-Galactose. 3-beta-D-Galactosyl-sn-glycerol + H2O <=> D-Galactose + Glycerol (R01104, EC 3.2.1.22). Catalysed by alpha-galactosidase: ABXT42_04275.
* Epimelibiose <=> D-Mannose + D-Galactose. Epimelibiose + H2O <=> D-Mannose + D-Galactose (R01329, EC 3.2.1.22). Catalysed by alpha-galactosidase: ABXT42_04275.
* Melibiitol <=> D-Sorbitol + D-Galactose. Melibiitol + H2O <=> D-Sorbitol + D-Galactose (R02926, EC 3.2.1.22). Catalysed by alpha-galactosidase: ABXT42_04275.
